Reactions with no subsystem in Desulfomicrobium orale DSM 12838
Subsystem of AGORA2 Desulfomicrobium orale DSM 12838, a genome-scale metabolic model of Desulfomicrobium orale DSM 12838, version 2.01. It holds 11 reactions and 2 genes.

reaction | equation | compartment | EC | gene rule | PMID
ATPS4pp: ATP synthase (four protons for one ATP), periplasmatic | ADP [cytosol] + 4 H+ [periplasm] + phosphate [cytosol] -> ATP [cytosol] + H2O [cytosol] + 3 H+ [cytosol] | several | - | - | -
CYTBDpp: cytochrome oxidase bd (ubiquinol-8: 2 protons), periplasmatic | 2 H+ [cytosol] + 0.5 O2 [cytosol] + Ubiquinol-8 [cytosol] -> H2O [cytosol] + 2 H+ [periplasm] + Ubiquinone-8 [cytosol] | several | - | - | -
FDH2pp: formate dehydrogenase (quinone-8: 2 protons), periplasmatic | Formate [cytosol] + 3 H+ [cytosol] + Ubiquinone-8 [cytosol] -> CO2 [cytosol] + 2 H+ [periplasm] + Ubiquinol-8 [cytosol] | several | - | - | -
HYD1pp: hydrogenase (ubiquinone-8: 2 protons), periplasmatic | Hydrogen [cytosol] + 2 H+ [cytosol] + Ubiquinone-8 [cytosol] -> 2 H+ [periplasm] + Ubiquinol-8 [cytosol] | several | - | - | -
NADH5: NADH dehydrogenase (ubiquinone-8 ) | H+ + NADH + Ubiquinone-8 -> NAD+ + Ubiquinol-8 | cytosol | 1.6.5.3 | AXF15_RS10210 | -
NADH9: NADH dehydrogenase (demethylmenaquinone-8 & 0 protons) | 2-Demethylmenaquinone 8 + H+ + NADH -> 2-Demethylmenaquinol 8 + NAD+ | cytosol | 1.6.5.3 | AXF15_RS10210 | -
NO3R1pp: Nitrate reductase (Ubiquinol-8), periplasmatic | 2 H+ [cytosol] + Nitrate [cytosol] + Ubiquinol-8 [cytosol] -> H2O [cytosol] + 2 H+ [periplasm] + Nitrite [cytosol] + Ubiquinone-8 [cytosol] | several | - | - | -
NTRIR5: Cytochrome c nitrite reductase | 6 Ferricytochrome c + 2 H2O + Ammonium <-> 6 Ferrocytochrome C + 8 H+ + Nitrite | cytosol | 1.7.2.2 | AXF15_RS12615 | -
CYTBD2pp: cytochrome oxidase bd (menaquinol-8: 2 protons), periplasmatic | 2 H+ [cytosol] + Menaquinol 8 [cytosol] + 0.5 O2 [cytosol] -> H2O [cytosol] + 2 H+ [periplasm] + Menaquinone 8 [cytosol] | several | - | - | -
NADH10: NADH dehydrogenase (menaquinone-8 & 0 protons) | H+ + Menaquinone 8 + NADH -> Menaquinol 8 + NAD+ | cytosol | 1.6.5.3 | AXF15_RS10210 | -
bio1 | 0.0079397 10-Formyltetrahydrofolate + 0.0079397 2-Demethylmenaquinone 8 + 0.0079397 5-Methyltetrahydrofolate + 0.0079397 acyl carrier protein + 0.0018061 Peptidoglycan polymer (n subunits) + 0.0079397 Adenosylcobalamin + 0.26756 L-alanine + 0.0079397 S-Adenosyl-L-methionine + 0.1934 L-arginine + 0.14833 L-asparagine + 0.14833 L-aspartate + 41.2914 ATP + 0.0079397 calcium(2+) + 0.0079397 Chloride + 0.0085871 cardiolipin (tetraoctadecanoyl, n-C18:0) + 0.0085871 cardiolipin (14-methyl-hexadecanoyl, anteiso-C17) + 0.0085871 cardiolipin (15-methyl-hexadecanoyl, iso-C17) + 0.0079397 CoA + 0.0079397 Co2+ + 0.025039 core oligosaccharide lipid A + 0.026124 CTP + 0.0079397 Cu2+ + 0.056954 L-cysteine + 0.011044 dATP + 0.015827 dCTP + 0.015827 dGTP + DNA replication + 0.02504 dTDP-L-rhamnose + 0.011044 dTTP + 0.0079397 FAD + 0.0079397 Fe2+ + 0.0079397 Fe3+ + 0.261 L-glutamine + 0.261 L-glutamate + 0.40933 Glycine + 0.0079397 Reduced glutathione + 0.042403 GTP + 41.257 H+ + 0.081948 L-histidine + 0.27043 L-isoleucine + 0.0079397 potassium + 0.02504 KDO(2)-lipid IV(A) with laurate + 0.34746 L-leucine + 0.3237 L-lysine + 0.1135 L-methionine + 0.0079397 magnesium + 0.0079397 Mn2+ + 0.0079397 Menaquinone 8 + 0.0079397 NAD+ + 0.0079397 NADP+ + 0.0085871 phosphatidylethanolamine (dioctadecanoyl, n-C18:0) + 0.0085871 Phosphatidylethanolamine (14-methyl-hexadecanoyl, anteiso-C17) + 0.0085871 Phosphatidylethanolamine (15-methyl-hexadecanoyl, iso-C17) + 0.0085871 Phosphatidylglycerol (dioctadecanoyl, n-C18:0) + 0.0085871 Phosphatidylglycerol (14-methyl-hexadecanoyl, anteiso-C17) + 0.0085871 Phosphatidylglycerol (15-methyl-hexadecanoyl, iso-C17) + 0.17619 L-phenylalanine + 0.0079397 Protoheme + 0.16103 L-proline + Protein biosynthesis + 0.0079397 Putrescine + 0.0079397 Pyridoxal 5-phosphate + 0.0079397 Ubiquinone-8 + 0.0079397 Riboflavin + RNA transcription + 0.21675 L-serine + 0.0079397 Siroheme + 0.0079397 sulfate + 0.0079397 Spermidine + 0.0079397 5,6,7,8-Tetrahydrofolate + 0.0079397 Thiamine diphosphate + 0.18684 L-threonine + 0.054496 L-tryptophan + 0.11104 L-tyrosine + 0.0018061 Undecaprenyl diphosphate + 0.028225 UTP + 0.30772 L-valine + 0.0079397 Zinc -> 0.0072242 Peptidoglycan polymer (n-1 subunits) + 41.257 ADP + 0.0079397 apoprotein + Produced biomass + 0.0079397 Cobinamide + 0.0079397 5,6-Dimethylbenzimidazole + 45.354 H2O + 41.2491 phosphate + 0.18489 Diphosphate | cytosol | - | - | -

Genes: AXF15_RS10210, AXF15_RS12615